A KEGG organism pathway
Organism: Citrus x clementina (clementine) (Eukaryotes > Plants > Eudicots > Rue family)
Projected from a reference pathway through KEGG orthologs, so not all of it need apply to this organism.

Genes
CICLE_v10000087mg: hypothetical protein [K12619; EC 3.1.13.-]
CICLE_v10000301mg: hypothetical protein [K14548]
CICLE_v10000344mg: hypothetical protein [K14571]
CICLE_v10000720mg: hypothetical protein [K14570; EC 3.1.-.-]
CICLE_v10000758mg: hypothetical protein [K14565]
CICLE_v10001639mg: hypothetical protein [K14574]
CICLE_v10001784mg: hypothetical protein [K03097; EC 2.7.11.1]
CICLE_v100041222m: hypothetical protein [K14550]
CICLE_v10004477mg: hypothetical protein [K06943]
CICLE_v10004544mg: hypothetical protein [K14546]
CICLE_v10004588mg: hypothetical protein [K11131; EC 5.4.99.-]
CICLE_v10005540mg: hypothetical protein [K14568; EC 2.1.1.260]
CICLE_v10006132mg: hypothetical protein [K03537; EC 3.1.26.5]
CICLE_v10006517mg: hypothetical protein [K06943]
CICLE_v10006829mg: hypothetical protein [K14553]
CICLE_v10007395mg: hypothetical protein [K14554]
CICLE_v10007405mg: hypothetical protein [K14552]
CICLE_v10007508mg: hypothetical protein [K14558]
CICLE_v10007878mg: hypothetical protein [K14537]
CICLE_v10008180mg: hypothetical protein [K07179; EC 2.7.11.1]
CICLE_v10009426mg: hypothetical protein [K07936]
CICLE_v10009427mg: hypothetical protein [K07936]
CICLE_v10009899mg: hypothetical protein [K12845]
CICLE_v10010249mg: hypothetical protein [K07562]
CICLE_v10010984mg: hypothetical protein [K14556]
CICLE_v10011515mg: hypothetical protein [K07562]
CICLE_v10012260mg: hypothetical protein [K14545]
CICLE_v10012269mg: hypothetical protein [K03538; EC 3.1.26.5]
CICLE_v10012892mg: hypothetical protein [K14560]
CICLE_v10014465mg: hypothetical protein [K14557]
CICLE_v10016367mg: hypothetical protein [K13288; EC 3.1.-.-]
CICLE_v10017168mg: hypothetical protein [K12845]
CICLE_v10018567mg: hypothetical protein [K14569]
CICLE_v100187642m: hypothetical protein [K14290]
CICLE_v10018804mg: hypothetical protein [K14555]
CICLE_v10018838mg: hypothetical protein [K07178; EC 2.7.11.1]
CICLE_v10019281mg: hypothetical protein [K11883]
CICLE_v10019400mg: hypothetical protein [K14538]
CICLE_v10019513mg: hypothetical protein [K14559]
CICLE_v10019516mg: hypothetical protein [K14553]
CICLE_v10019526mg: hypothetical protein [K14564]
CICLE_v10019671mg: hypothetical protein [K14549]
CICLE_v10020203mg: hypothetical protein [K06943]
CICLE_v10020879mg: hypothetical protein [K07179; EC 2.7.11.1]
CICLE_v10021491mg: hypothetical protein [K03115]
CICLE_v10021529mg: hypothetical protein [K03115]
CICLE_v10021909mg: hypothetical protein [K03264]
CICLE_v10022345mg: hypothetical protein [K14566]
CICLE_v10022644mg: hypothetical protein [K11129]
CICLE_v10023246mg: hypothetical protein [K11130]
CICLE_v10023744mg: hypothetical protein [K01164; EC 3.1.26.5]
CICLE_v10023849mg: hypothetical protein [K03537; EC 3.1.26.5]
CICLE_v10024676mg: hypothetical protein [K14572]
CICLE_v10024776mg: hypothetical protein [K14544]
CICLE_v10024790mg: hypothetical protein [K14521; EC 2.3.1.-]
CICLE_v10024861mg: hypothetical protein [K14558]
CICLE_v10025131mg: hypothetical protein [K14546]
CICLE_v10025436mg: hypothetical protein [K14570; EC 3.1.-.-]
CICLE_v10025635mg: hypothetical protein [K03097; EC 2.7.11.1]
CICLE_v10025683mg: hypothetical protein [K03097; EC 2.7.11.1]
CICLE_v10026354mg: hypothetical protein [K03264]
CICLE_v10027707mg: hypothetical protein [K14569]
CICLE_v10027721mg: hypothetical protein [K14569]
CICLE_v10027768mg: hypothetical protein [K14573]
CICLE_v10027776mg: hypothetical protein [K14567]
CICLE_v10027867mg: hypothetical protein [K03539; EC 3.1.26.5]
CICLE_v10028074mg: hypothetical protein [K14539; EC 3.6.1.-]
CICLE_v10028663mg: hypothetical protein [K11108]
CICLE_v10029381mg: hypothetical protein [K18532; EC 2.7.4.3]
CICLE_v10030601mg: hypothetical protein [K14536; EC 3.6.5.-]
CICLE_v10031140mg: hypothetical protein [K14565]
CICLE_v10032221mg: hypothetical protein [K14563; EC 2.1.1.-]
CICLE_v10032276mg: hypothetical protein [K14561]

The pathway described above: Ribosome biogenesis in eukaryotes - Citrus x clementina (clementine)
KEGG pathway cic03008
Class: Genetic Information Processing > Translation

Ribosomes are the cellular factories responsible for making proteins. In eukaryotes, ribosome biogenesis involves the production and correct assembly of four rRNAs and about 80 ribosomal proteins. It requires hundreds of factors not present in the mature particle. In the absence of these proteins, ribosome biogenesis is stalled and cell growth is terminated even under optimal growth conditions. The primary pre-rRNA transcript is assembled into the 90S pre-ribosome, which contains both 40S and 60S assembly factors. Within this complex, the pre-rRNA is cleaved. pre-60S ribosomes are subjected to several sequential processing steps in the nucleoplasm involving numerous assembly intermediates before it is exported to the cytoplasm and matured into the 60S ribosomal subunit. The pre-40S ribosome is matured to the small ribosomal subunit in the cytoplasm by cleavage.

Related pathways
Ribosome
